Protein lipoylation via endogenous pathway in Maribacter litoralis

Class: Protein modification. Proteins placed by automatic annotation (unreviewed entries).

Sub-pathway: protein N(6)-(lipoyl)lysine from octanoyl-[acyl-carrier-protein]
Step 1 of 2: lipoyl(octanoyl) transferase (EC 2.3.1.181). Genes: lipB (MARI151_20018, A0A653NV39)
  octanoyl-[ACP] + L-lysyl-[protein] = N(6)-octanoyl-L-lysyl-[protein] + holo-[ACP] + H(+) [RHEA:17665]
Step 2 of 2: lipoyl synthase (EC 2.8.1.8). Genes: lipA (MARI151_10545, A0A653N3W0)
  [[Fe-S] cluster scaffold protein carrying a second [4Fe-4S](2+) cluster] + N(6)-octanoyl-L-lysyl-[protein] + 2 oxidized [2Fe-2S]-[ferredoxin] + 2 S-adenosyl-L-methionine + 4 H(+) = [[Fe-S] cluster scaffold protein] + N(6)-[(R)-dihydrolipoyl]-L-lysyl-[protein] + 4 Fe(3+) + 2 hydrogen sulfide + 2 5'-deoxyadenosine + 2 L-methionine + 2 reduced [2Fe-2S]-[ferredoxin] [RHEA:16585]
